# Glycolysis / Gluconeogenesis - Flaviflexus ciconiae
KEGG pathway flh00010
Organism: Flaviflexus ciconiae (Prokaryotes > Bacteria > Actinomycetota > Flaviflexus)
Genes are placed on KEGG's reference pathway by orthology. The organism may not use every step.
Class: Metabolism > Carbohydrate metabolism

Pyruvate oxidation, pyruvate => acetyl-CoA (module M00307, complete in this genome)
1) Pyruvate + Thiamin diphosphate => 2-(alpha-Hydroxyethyl)thiamine diphosphate. Pyruvate + Thiamin diphosphate <=> 2-(alpha-Hydroxyethyl)thiamine diphosphate + CO2 (R00014, EC 1.2.4.1). Catalysed by pyruvate dehydrogenase E1 component: aceE (EJ997_01980).
2) 2-(alpha-Hydroxyethyl)thiamine diphosphate + Enzyme N6-(lipoyl)lysine <=> [Dihydrolipoyllysine-residue acetyltransferase] S-acetyldihydrolipoyllysine + Thiamin diphosphate (R03270, EC 1.2.4.1). Catalysed by pyruvate dehydrogenase E1 component: aceE.
3) [Dihydrolipoyllysine-residue acetyltransferase] S-acetyldihydrolipoyllysine <=> Acetyl-CoA + Enzyme N6-(dihydrolipoyl)lysine. Acetyl-CoA + Enzyme N6-(dihydrolipoyl)lysine <=> CoA + [Dihydrolipoyllysine-residue acetyltransferase] S-acetyldihydrolipoyllysine (R02569, EC 2.3.1.12). Catalysed by pyruvate dehydrogenase E2 component (dihydrolipoyllysine-residue acetyltransferase): sucB (EJ997_02245).
Alternative to steps 1-3: Pyruvate => Acetyl-CoA. Pyruvate + CoA + NAD+ <=> Acetyl-CoA + CO2 + NADH + H+ (R00209, EC 1.2.1.104). Catalysed by pyruvate dehydrogenase E1 component: aceE; dihydrolipoyl dehydrogenase: lpdA (EJ997_02250); pyruvate dehydrogenase E2 component (dihydrolipoyllysine-residue acetyltransferase): sucB.
4) Enzyme N6-(dihydrolipoyl)lysine <=> Enzyme N6-(lipoyl)lysine. Enzyme N6-(dihydrolipoyl)lysine + NAD+ <=> Enzyme N6-(lipoyl)lysine + NADH + H+ (R07618, EC 1.8.1.4). Catalysed by dihydrolipoyl dehydrogenase: lpdA.

Glycolysis (Embden-Meyerhof pathway), glucose => pyruvate (module M00001, partly present)
1) alpha-D-Glucose => alpha-D-Glucose 6-phosphate. ATP + alpha-D-Glucose <=> ADP + alpha-D-Glucose 6-phosphate (R01786, EC 2.7.1.2). Catalysed by glucokinase: EJ997_08890, EJ997_07105. Alternatively: Polyphosphate + alpha-D-Glucose <=> Polyphosphate + alpha-D-Glucose 6-phosphate (R02189, EC 2.7.1.63). Catalysed by polyphosphate glucokinase: EJ997_00965, EJ997_02180.
2) alpha-D-Glucose 6-phosphate <=> D-Fructose 6-phosphate (R13199, EC 5.3.1.9). Catalysed by glucose-6-phosphate isomerase: EJ997_05730.
3) D-Fructose 6-phosphate => D-Fructose 1,6-bisphosphate. ATP + D-Fructose 6-phosphate <=> ADP + D-Fructose 1,6-bisphosphate (R00756, EC 2.7.1.11). Catalysed by 6-phosphofructokinase 1: EJ997_05740.
4) D-Fructose 1,6-bisphosphate <=> Glycerone phosphate + D-Glyceraldehyde 3-phosphate (R01068, EC 4.1.2.13). Catalysed by fructose-bisphosphate aldolase, class II: EJ997_04390.
5) Glycerone phosphate <=> D-Glyceraldehyde 3-phosphate. D-Glyceraldehyde 3-phosphate <=> Glycerone phosphate (R01015, EC 5.3.1.1). Catalysed by triosephosphate isomerase (TIM): EJ997_03850.
6) D-Glyceraldehyde 3-phosphate <=> 3-Phospho-D-glyceroyl phosphate. Reaction R01061 or R01063. No gene is listed for this step.
7) 3-Phospho-D-glyceroyl phosphate <=> 3-Phospho-D-glycerate. ATP + 3-Phospho-D-glycerate <=> ADP + 3-Phospho-D-glyceroyl phosphate (R01512, EC 2.7.2.3). Catalysed by phosphoglycerate kinase: EJ997_03855.
8) 3-Phospho-D-glycerate <=> 2-Phospho-D-glycerate. 2-Phospho-D-glycerate <=> 3-Phospho-D-glycerate (R01518, EC 5.4.2.11). Catalysed by 2,3-bisphosphoglycerate-dependent phosphoglycerate mutase: EJ997_10745.
9) 2-Phospho-D-glycerate <=> Phosphoenolpyruvate. 2-Phospho-D-glycerate <=> Phosphoenolpyruvate + H2O (R00658, EC 4.2.1.11). Catalysed by enolase 1/2/3: EJ997_12240.
10) Phosphoenolpyruvate => Pyruvate. ATP + Pyruvate <=> ADP + Phosphoenolpyruvate (R00200, EC 2.7.1.40). Catalysed by pyruvate kinase: pyk (EJ997_03970).

Gluconeogenesis, oxaloacetate => fructose-6P (module M00003, partly present)
1) Oxaloacetate => Phosphoenolpyruvate. GTP + Oxaloacetate <=> GDP + Phosphoenolpyruvate + CO2 (R00431, EC 4.1.1.32). Catalysed by phosphoenolpyruvate carboxykinase (GTP): EJ997_08080. Alternatively: ITP + Oxaloacetate <=> IDP + Phosphoenolpyruvate + CO2 (R00726, EC 4.1.1.32). Catalysed by phosphoenolpyruvate carboxykinase (GTP): EJ997_08080.
2) Phosphoenolpyruvate <=> 2-Phospho-D-glycerate. Reaction R00658 (EJ997_12240), as in step 9 of module M00001.
3) 2-Phospho-D-glycerate <=> 3-Phospho-D-glycerate. Reaction R01518 (EJ997_10745), as in step 8 of module M00001.
4) 3-Phospho-D-glycerate <=> 3-Phospho-D-glyceroyl phosphate. Reaction R01512 (EJ997_03855), as in step 7 of module M00001.
5) 3-Phospho-D-glyceroyl phosphate <=> D-Glyceraldehyde 3-phosphate. Reaction R01061 or R01063. No gene is listed for this step.
6) D-Glyceraldehyde 3-phosphate <=> Glycerone phosphate. Reaction R01015 (EJ997_03850), as in step 5 of module M00001.
7) Glycerone phosphate + D-Glyceraldehyde 3-phosphate <=> D-Fructose 1,6-bisphosphate. Reaction R01068 (EJ997_04390), as in step 4 of module M00001.
8) D-Fructose 1,6-bisphosphate => D-Fructose 6-phosphate. D-Fructose 1,6-bisphosphate + H2O <=> D-Fructose 6-phosphate + Orthophosphate (R00762, EC 3.1.3.11). Catalysed by fructose-1,6-bisphosphatase I: EJ997_05200.

Further reactions
alpha-D-Glucose <=> beta-D-Glucose (R01602, EC 5.1.3.3). Catalysed by aldose 1-epimerase: EJ997_04615.
beta-D-Glucose => beta-D-Glucose 6-phosphate. ATP + beta-D-Glucose <=> ADP + beta-D-Glucose 6-phosphate (R01600, EC 2.7.1.2). Catalysed by glucokinase: EJ997_08890, EJ997_07105.
beta-D-Glucose => beta-D-Glucose 6-phosphate. Polyphosphate + beta-D-Glucose <=> Polyphosphate + beta-D-Glucose 6-phosphate (R02187, EC 2.7.1.63). Catalysed by polyphosphate glucokinase: EJ997_00965, EJ997_02180.
alpha-D-Glucose 6-phosphate <=> beta-D-Glucose 6-phosphate (R02739, EC 5.3.1.9). Catalysed by glucose-6-phosphate isomerase: EJ997_05730.
alpha-D-Glucose 6-phosphate <=> beta-D-Fructose 6-phosphate (R02740, EC 5.3.1.9). Catalysed by glucose-6-phosphate isomerase: EJ997_05730.
D-Fructose 6-phosphate <=> D-Fructose 1,6-bisphosphate. Diphosphate + D-Fructose 6-phosphate <=> Orthophosphate + D-Fructose 1,6-bisphosphate (R00764, EC 2.7.1.90). Catalysed by diphosphate-dependent phosphofructokinase: EJ997_02410.
Pyruvate <=> Phosphoenolpyruvate. ATP + Pyruvate + Orthophosphate <=> AMP + Phosphoenolpyruvate + Diphosphate (R00206, EC 2.7.9.1). Catalysed by pyruvate, orthophosphate dikinase: EJ997_07785.
Acetate => Acetyl-CoA. ATP + Acetate + CoA <=> AMP + Diphosphate + Acetyl-CoA (R00235, EC 6.2.1.1). Catalysed by acetyl-CoA synthetase: acs (EJ997_02965).
(S)-Lactate <=> Pyruvate. (S)-Lactate + NAD+ <=> Pyruvate + NADH + H+ (R00703, EC 1.1.1.27). Catalysed by L-lactate dehydrogenase: EJ997_08775.
D-Glucose => alpha-D-Glucose 6-phosphate. Protein N(pi)-phospho-L-histidine + D-Glucose <=> Protein histidine + alpha-D-Glucose 6-phosphate (R02738, EC 2.7.1.199). Catalysed by sugar PTS system EIIA component: EJ997_06345.
Salicin => Salicin 6-phosphate. Protein N(pi)-phospho-L-histidine + Salicin <=> Protein histidine + Salicin 6-phosphate (R04394, EC 2.7.1.-). Catalysed by sugar PTS system EIIA component: EJ997_06345.
Salicin 6-phosphate => beta-D-Glucose 6-phosphate. Salicin 6-phosphate + H2O <=> Salicyl alcohol + beta-D-Glucose 6-phosphate (R05134, EC 3.2.1.86). Catalysed by 6-phospho-beta-glucosidase: EJ997_00735.
Arbutin => Arbutin 6-phosphate. Protein N(pi)-phospho-L-histidine + Arbutin <=> Protein histidine + Arbutin 6-phosphate (R05132, EC 2.7.1.-). Catalysed by sugar PTS system EIIA component: EJ997_06345.
Arbutin 6-phosphate => beta-D-Glucose 6-phosphate. Arbutin 6-phosphate + H2O <=> Hydroquinone + beta-D-Glucose 6-phosphate (R05133, EC 3.2.1.86). Catalysed by 6-phospho-beta-glucosidase: EJ997_00735.

Modules complete in this genome
Pyruvate oxidation, pyruvate => acetyl-CoA (M00307)
